# Propanoate metabolism - Anaerocellum diazotrophicum
KEGG pathway cdia00640
Organism: Anaerocellum diazotrophicum (Prokaryotes > Bacteria > other Bacillota > Caldicellulosiruptor)
Genes are placed on KEGG's reference pathway by orthology. The organism may not use every step.
Class: Metabolism > Carbohydrate metabolism

[Reactions]
- Propanoyl-CoA => 2-Oxobutanoate. 2 Oxidized ferredoxin + 2-Oxobutanoate + CoA <=> 2 Reduced ferredoxin + Propanoyl-CoA + CO2 + 2 H+ (R01199, EC 1.2.7.1). Catalysed by pyruvate ferredoxin oxidoreductase alpha subunit: CaldiYA01_08310, CaldiYA01_15970; pyruvate ferredoxin oxidoreductase beta subunit: CaldiYA01_15960; pyruvate ferredoxin oxidoreductase delta subunit: porD (CaldiYA01_15980); pyruvate ferredoxin oxidoreductase gamma subunit: CaldiYA01_08300, CaldiYA01_15990.
- Propanoyl phosphate <=> Propanoyl-CoA. Propanoyl-CoA + Orthophosphate <=> Propanoyl phosphate + CoA (R00921, EC 2.3.1.8). Catalysed by phosphate acetyltransferase: pta (CaldiYA01_10240).
- Thiamin diphosphate + 2-Oxobutanoate => 2-(alpha-Hydroxypropyl)thiamine diphosphate. 2-Oxobutanoate + Thiamin diphosphate <=> 2-(alpha-Hydroxypropyl)thiamine diphosphate + CO2 (R10996, EC 1.2.4.4). Catalysed by 2-oxoisovalerate dehydrogenase E1 component: CaldiYA01_17460.
- 2-(alpha-Hydroxypropyl)thiamine diphosphate + Enzyme N6-(lipoyl)lysine <=> Enzyme N6-(S-propyldihydrolipoyl)lysine + Thiamin diphosphate (R10997, EC 1.2.4.4). Catalysed by 2-oxoisovalerate dehydrogenase E1 component: CaldiYA01_17460.
- Enzyme N6-(dihydrolipoyl)lysine => Enzyme N6-(lipoyl)lysine. Enzyme N6-(dihydrolipoyl)lysine + NAD+ <=> Enzyme N6-(lipoyl)lysine + NADH + H+ (R07618, EC 1.8.1.4). Catalysed by dihydrolipoyl dehydrogenase: CaldiYA01_17470.
- Propanoate <=> Propanoyl phosphate. ATP + Propanoate <=> ADP + Propanoyl phosphate (R01353, EC 2.7.2.1). Catalysed by acetate kinase: CaldiYA01_10250.
- 2-Hydroxybutanoic acid <=> 2-Oxobutanoate. 2-Hydroxybutanoic acid + NAD+ <=> 2-Oxobutanoate + NADH + H+ (R01000, EC 1.1.1.27). Catalysed by L-lactate dehydrogenase: ldh1 (CaldiYA01_06440).
- Glycerone phosphate => Methylglyoxal. Glycerone phosphate <=> Methylglyoxal + Orthophosphate (R01016, EC 4.2.3.3). Catalysed by methylglyoxal synthase: mgsA (CaldiYA01_11980).

[Compounds on the reference map, across all species]
Acetyl-CoA; Succinate; Thiamin diphosphate; Malonyl-CoA; Succinyl-CoA; beta-Alanine; Propanoyl-CoA; 2-Oxobutanoate; Glycerone phosphate; Propanoate; (S)-Lactate; 3-Oxopropanoate; (S)-Lactaldehyde; Propanal; Acrylic acid; Methylglyoxal; Propane-1,2-diol; (S)-Methylmalonyl-CoA; Propynoate; Lactoyl-CoA; Propenoyl-CoA; 3-Hydroxypropanoate; (R)-Methylmalonyl-CoA; Methylmalonate; 2-Methylcitrate; beta-Alanyl-CoA; Propanoyl phosphate; (Z)-But-2-ene-1,2,3-tricarboxylate; (2S,3R)-3-Hydroxybutane-1,2,3-tricarboxylate; Hydroxyacetone; 3-Hydroxypropionyl-CoA; Propane-1-ol; Propionyladenylate; 2-Hydroxybutanoic acid; 3-Oxopropionyl-CoA; (S)-Methylmalonate semialdehyde; Enzyme N6-(lipoyl)lysine; Enzyme N6-(dihydrolipoyl)lysine; 2-(alpha-Hydroxypropyl)thiamine diphosphate; Enzyme N6-(S-propyldihydrolipoyl)lysine; 2-Methyl-trans-aconitate

[Related pathways]
- Glycolysis / Gluconeogenesis; Citrate cycle (TCA cycle); Glycine, serine and threonine metabolism; Cysteine and methionine metabolism; Valine, leucine and isoleucine degradation; beta-Alanine metabolism; Pyruvate metabolism; C5-Branched dibasic acid metabolism; Pantothenate and CoA biosynthesis
